Pathway: Polycomb repressive complex - Danio aesculapii (panther danio)
KEGG pathway daes03083
Organism: Danio aesculapii (panther danio) (Eukaryotes > Animals > Fishes > Cypriniformes)
Derived from the reference map by orthology, which does not show that the pathway is active here.
Only part of this genome's gene assignments is listed here.
Class: Genetic Information Processing > Chromosome

Genes:
* skp1 (130215105): S-phase kinase-associated protein 1 [K03094]
* csnk2b (130247005): casein kinase II subunit beta [K03115]
* max (130247598): Max protein [K04453]
* crebbpa (130216297): E1A/CREB-binding protein [K04498; EC 2.3.1.48]
* crebbpb (130220853): E1A/CREB-binding protein [K04498; EC 2.3.1.48]
* ep300b (130221115): E1A/CREB-binding protein [K04498; EC 2.3.1.48]
* ep300a (130238149): E1A/CREB-binding protein [K04498; EC 2.3.1.48]
* tfdp1b (130233862): transcription factor Dp-1 [K04683]
* tfdp1a (130235165): transcription factor Dp-1 [K04683]
* hdac1 (130246649): histone deacetylase 1/2 [K06067; EC 3.5.1.98]
* ube2d4 (130234323): ubiquitin-conjugating enzyme E2 D [K06689; EC 2.3.2.23]
* ube2d1b (130238070): ubiquitin-conjugating enzyme E2 D [K06689; EC 2.3.2.23]
* ube2d3 (130239382): ubiquitin-conjugating enzyme E2 D [K06689; EC 2.3.2.23]
* ube2d2 (130240474): ubiquitin-conjugating enzyme E2 D [K06689; EC 2.3.2.23]
* ube2d2l (130240519): ubiquitin-conjugating enzyme E2 D [K06689; EC 2.3.2.23]
* ube2d1a (130244397): ubiquitin-conjugating enzyme E2 D [K06689; EC 2.3.2.23]
* yy1a (130244257): transcription factor YY [K09201]
* yy1b (130247594): transcription factor YY [K09201]
* rnf2 (130243179): E3 ubiquitin-protein ligase RNF1/2 [K10695; EC 2.3.2.27]
* rbbp7 (130237619): histone-binding protein RBBP4 [K10752]
* rbbp4 (130247048): histone-binding protein RBBP4 [K10752]
* ezh2 (130218397): [histone H3]-lysine27 N-trimethyltransferase EZH2 [K11430; EC 2.1.1.356]
* cbx7b (130238599): chromobox protein 7 [K11454]
* cbx8a (130220997): chromobox protein 8 [K11455]
* cbx8b (130230104): chromobox protein 8 [K11455]
* eed (130234122): polycomb protein EED [K11462]
* yaf2 (130223099): YY1-associated factor 2 [K11468]
* pcgf6 (130239880): polycomb group RING finger protein 6 [K11470]
* asxl1 (130217852): additional sex combs-like protein [K11471]
* asxl2 (130244245): additional sex combs-like protein [K11471]
* aurkb (130240624): aurora kinase B [K11479; EC 2.7.11.1]
* mtf2 (130241352): metal regulatory transcription factor 2 [K11485]
* pcgf5b (130238339): polycomb group RING finger protein 5 [K11489]
* pcgf5a (130244652): polycomb group RING finger protein 5 [K11489]
* usp7 (130221175): ubiquitin carboxyl-terminal hydrolase 7 [K11838; EC 3.4.19.12]
* tex10 (130243501): pre-rRNA-processing protein IPI1 [K14827]
* wdr5 (130214703): COMPASS component SWD3 [K14963]
* ezh1 (130221420): [histone H3]-lysine27 N-trimethyltransferase EZH1 [K17451; EC 2.1.1.356]
* auts2a (130235766): autism susceptibility gene 2 protein [K23214]
* lcor (130216720): ligand-dependent corepressor [K26260]
